Biotin biosynthesis in Buchnera aphidicola (Nipponaphis monzeni)

Class: Cofactor biosynthesis. Proteins placed by automatic annotation (unreviewed entries).

Sub-pathway: 7,8-diaminononanoate from 8-amino-7-oxononanoate (SAM route)
Step 1 of 1: adenosylmethionine--8-amino-7-oxononanoate transaminase (EC 2.6.1.62). Genes: bioA (BUCNMO_230, A0A455TAC2)
  (8S)-8-amino-7-oxononanoate + S-adenosyl-L-methionine = S-adenosyl-4-methylsulfanyl-2-oxobutanoate + (7R,8S)-7,8-diammoniononanoate [RHEA:16861]

Sub-pathway: biotin from 7,8-diaminononanoate
Step 1 of 2: dethiobiotin synthase (EC 6.3.3.3). Genes: bioD (BUCNMO_228, A0A455TA83)
  (7R,8S)-7,8-diammoniononanoate + CO2 + ATP = (4R,5S)-dethiobiotin + ADP + phosphate + 3 H(+) [RHEA:15805]
Step 2 of 2: biotin synthase (EC 2.8.1.6). Genes: bioB (BUCNMO_229, A0A455TA94)
  (4R,5S)-dethiobiotin + (sulfur carrier)-SH + 2 reduced [2Fe-2S]-[ferredoxin] + 2 S-adenosyl-L-methionine = (sulfur carrier)-H + biotin + 2 5'-deoxyadenosine + 2 L-methionine + 2 oxidized [2Fe-2S]-[ferredoxin] [RHEA:22060]

Not placed at a step:
Member: enoyl-[acyl-carrier-protein] reductase (NADH) (EC 1.3.1.9). Genes: fabI (BUCNMO_205, A0A455TAA5)
  a 2,3-saturated acyl-[ACP] + NAD(+) = a (2E)-enoyl-[ACP] + NADH + H(+) [RHEA:10240]
